Pathway: Naphthalene degradation - Natronosporangium hydrolyticum
KEGG pathway nhy00626
Organism: Natronosporangium hydrolyticum (Prokaryotes > Bacteria > Actinomycetota > Natronosporangium)
Genes are placed on KEGG's reference pathway by orthology. The organism may not use every step.
Class: Metabolism > Xenobiotics biodegradation and metabolism

Reactions
  1-Hydroxymethylnaphthalene => 1-Naphthaldehyde. 1-Hydroxymethylnaphthalene + NAD+ <=> 1-Naphthaldehyde + NADH + H+ (R06917, EC 1.1.1.1). Catalysed by S-(hydroxymethyl)glutathione dehydrogenase / alcohol dehydrogenase: JQS43_15455; alcohol dehydrogenase, propanol-preferring: JQS43_22775.
  (2-Naphthyl)methanol => 2-Naphthaldehyde. (2-Naphthyl)methanol + NAD+ <=> 2-Naphthaldehyde + NADH + H+ (R06927, EC 1.1.1.1). Catalysed by S-(hydroxymethyl)glutathione dehydrogenase / alcohol dehydrogenase: JQS43_15455; alcohol dehydrogenase, propanol-preferring: JQS43_22775.

Compounds on the reference map, across all species
Catechol; Succinyl-CoA; 2,5-Dihydroxybenzoate; Salicylate; Naphthalene; (2-Naphthyl)methanol; 2,3-Dihydroxytoluene; Naphthalene-1,2-diol; 1-Hydroxy-2-naphthoate; cis-1,2-Dihydronaphthalene-1,2-diol; Salicylaldehyde; trans-o-Hydroxybenzylidenepyruvate; 2-Hydroxychromene-2-carboxylate; 4-Methylcatechol; 1-Methylnaphthalene; cis-1,2-Dihydroxy-1,2-dihydro-8-methylnaphthalene; 1,2-Dihydroxy-8-methylnaphthalene; 2-Hydroxy-8-methylchromene-2-carboxylate; 2-Hydroxy-3-methylbenzalpyruvate; 3-Methylsalicylaldehyde; 3-Methylsalicylate; 1-Hydroxymethylnaphthalene; 1-Naphthaldehyde; 1-Naphthoic acid; cis-1,2-Dihydroxy-1,2-dihydro-8-carboxynaphthalene; 1,2-Dihydroxy-8-carboxynaphthalene; 2-Carboxy-2-hydroxy-8-carboxychromene; 2-Hydroxy-3-carboxybenzalpyruvate; 3-Formylsalicylic acid; 2-Hydroxyisophthalic acid; 2-Methylnaphthalene; 2-Naphthaldehyde; 4-Formylsalicylic acid; 2-Naphthoic acid; cis-1,2-Dihydroxy-1,2-dihydro-7-methylnaphthalene; 4-Methylsalicylate; cis-1,2-Dihydroxy-1,2-dihydro-7-hydroxymethylnaphthalene; 1,2-Dihydroxy-7-hydroxymethylnaphthalene; 2-Hydroxy-7-hydroxymethylchromene-2-carboxylate; 2-Hydroxy-4-hydroxymethylbenzalpyruvate; 4-Hydroxymethylsalicylaldehyde; 4-Hydroxymethylsalicylate; 4-Hydroxymethylcatechol; 5,6,7,8-Tetrahydro-2-naphthoic acid; cis-2-Carboxycyclohexyl-acetic acid; Decahydro-2-naphthoic acid; Tetralin; 2-Naphtylmethylsuccinic acid; Naphthyl-2-methyl-succinyl-CoA; Naphthyl-2-methylene-succinyl-CoA; Naphthyl-2-hydroxymethyl-succinyl CoA; Naphthyl-2-oxomethyl-succinyl-CoA; 2-Naphthoyl-CoA; 1,6-Naphthalenedisulfonic acid; 2,6-Naphthalenedisulfonic acid; 1,2-Dihydroxynaphthalene-6-sulfonate; (Z)-4-(2-Hydroxy-5-sulfonatophenyl)-2-oxo-3-butenoate; 5-Sulfosalicylate; 1-Naphthalenesulfonic acid; 2-Naphthalenesulfonic acid

Related pathways
  Tyrosine metabolism; Benzoate degradation; Xylene degradation
